cardiolipin biosynthesis II

Organism: Tarenaya hassleriana
Source: SpiderflowerCyc enzyme list, placed on PMN pathways by enzyme name (computationally predicted pathway/genome database)

Steps:
1. a CDP-diacylglycerol + sn-glycerol 3-phosphate => CMP + a phosphatidylglycerophosphate + H+ (EC 2.7.8.5; PHOSPHAGLYPSYN-RXN)
   enzyme: phosphatidylglycerophosphate synthase, encoded by LOC104825580, LOC104809991
2. a phosphatidylglycerophosphate + H2O => a phosphatidylglycerol + phosphate (EC 3.1.3.27; PGPPHOSPHA-RXN)
   enzyme: phosphatidylglycerophosphatase, encoded by LOC104802275, LOC104803221
3. a CDP-diacylglycerol + a phosphatidylglycerol => a cardiolipin + CMP + H+ (EC 2.7.8.41; RXN-8141)
   enzyme: cardiolipin synthase, encoded by LOC104812962

Genes (5): LOC104825580, LOC104809991, LOC104802275, LOC104803221, LOC104812962

Identifier: PWY-5269
Pathway class: Cardiolipin Biosynthesis
Linked pathways: a CDP-diacylglycerol -> CDP-diacylglycerol biosynthesis I
Evidence in the reference record: computational

Summary (from the reference record of this pathway):
a cardiolipin is an anionic membrane phospholipid. Along with phosphatidylglycerol, the anionic lipids are important for the biogenesis and function of membranes. Cardiolipin is present in the plasma membrane of bacteria and in the mitochondrial membrane in eukaryotes. A main difference exists between bacterial and eukaryotic cardiolipin biosynthesis; In bacteria cardiolipin is formed by the condensation of two molecules of a phosphatidylglycerol, while in eukaryotes it is formed from one molecule of a CDP-diacylglycerol and one molecule of a phosphatidylglycerol. In all eukaryotes, cardiolipin biosynthesis occurs in the inner mitochondrial membrane [PMID 15811335]. In mung bean mitochondria, the phosphatidylglycerolphosphate phosphatase activity is much higher than the phosphatidylglycerolphosphate synthase activity, resulting in a quick turn over of phosphatidylglycerolphosphate to phosphatidylglycerol [PMID 12232283]. In fact, phosphatidylglycerolphosphate is not detected in mitochondrial membranes of mung beans. It is noteworthy that, in addition to being synthesized in mitochondria, phosphatidylglycerol may also be imported from the endoplasmic reticulum to serve as the cardiolipin precursor [PMID 12609031]. The reaction catalyzed by phosphatidylglycerolphosphate synthase is the rate-limiting step of cardiolipin biosynthesis.
